Organism: Nocardia terrae. Proteins placed by automatic annotation (unreviewed entries).

Member. Genes: hypF (GPX89_13485, A0A7K1UVD8)
  C-terminal L-cysteinyl-[HypE protein] + carbamoyl phosphate + ATP + H2O = C-terminal S-carboxamide-L-cysteinyl-[HypE protein] + AMP + phosphate + diphosphate + H(+) [RHEA:55636]

Pathway: [NiFe] hydrogenase maturation (protein modification) in Nocardia terrae.
